Fatty acid biosynthesis - Pseudomonas alloputida
KEGG pathway pald00061
Organism: Pseudomonas alloputida (Prokaryotes > Bacteria > other Gammaproteobacteria > Pseudomonas)
The steps and any description are KEGG's general ones. This genome's genes are matched to them by orthology.
Class: Metabolism > Lipid metabolism

## Fatty acid biosynthesis, elongation (module M00083, complete in this genome)
Step 1: Acetyl-[acyl-carrier protein] + Malonyl-[acyl-carrier protein] => Acetoacetyl-[acp]. Acetyl-[acyl-carrier protein] + Malonyl-[acyl-carrier protein] <=> Acetoacetyl-[acp] + CO2 + Acyl-carrier protein (R04355, EC 2.3.1.179, 2.3.1.41). Catalysed by 3-oxoacyl-[acyl-carrier-protein] synthase I: LU682_002815, fabB (LU682_009235); 3-oxoacyl-[acyl-carrier-protein] synthase II: fabF (LU682_013490), fabF (LU682_021250).
Step 2: Acetoacetyl-[acp] <=> (3R)-3-Hydroxybutanoyl-[acyl-carrier protein]. (3R)-3-Hydroxybutanoyl-[acyl-carrier protein] + NADP+ <=> Acetoacetyl-[acp] + NADPH + H+ (R04533, EC 1.1.1.100). Catalysed by 3-oxoacyl-[acyl-carrier protein] reductase: LU682_003080, LU682_016715, LU682_017930, fabG (LU682_021260), LU682_021610.
Step 3: (3R)-3-Hydroxybutanoyl-[acyl-carrier protein] <=> But-2-enoyl-[acyl-carrier protein]. (3R)-3-Hydroxybutanoyl-[acyl-carrier protein] <=> But-2-enoyl-[acyl-carrier protein] + H2O (R04428, EC 4.2.1.59). Catalysed by 3-hydroxyacyl-[acyl-carrier protein] dehydratase / trans-2-decenoyl-[acyl-carrier protein] isomerase: fabA (LU682_009240); 3-hydroxyacyl-[acyl-carrier-protein] dehydratase: fabZ (LU682_023145).
Step 4: But-2-enoyl-[acyl-carrier protein] <=> Butyryl-[acp]. Butyryl-[acp] + NAD+ <=> But-2-enoyl-[acyl-carrier protein] + NADH + H+ (R04429, EC 1.3.1.9). Catalysed by enoyl-[acyl-carrier protein] reductase / trans-2-enoyl-CoA reductase (NAD+): LU682_025265.
Step 5: Butyryl-[acp] + Malonyl-[acyl-carrier protein] => 3-Oxohexanoyl-[acp]. Butyryl-[acp] + Malonyl-[acyl-carrier protein] <=> 3-Oxohexanoyl-[acp] + CO2 + Acyl-carrier protein (R04952, EC 2.3.1.179, 2.3.1.41). Catalysed by 3-oxoacyl-[acyl-carrier-protein] synthase I: LU682_002815, fabB; 3-oxoacyl-[acyl-carrier-protein] synthase II: fabF.
Step 6: 3-Oxohexanoyl-[acp] <=> (3R)-3-Hydroxyhexanoyl-[acyl-carrier protein]. (3R)-3-Hydroxyhexanoyl-[acyl-carrier protein] + NADP+ <=> 3-Oxohexanoyl-[acp] + NADPH + H+ (R04953, EC 1.1.1.100). Catalysed by 3-oxoacyl-[acyl-carrier protein] reductase: LU682_003080, LU682_016715, LU682_017930, fabG, LU682_021610.
Step 7: (3R)-3-Hydroxyhexanoyl-[acyl-carrier protein] <=> trans-Hex-2-enoyl-[acp]. (3R)-3-Hydroxyhexanoyl-[acyl-carrier protein] <=> trans-Hex-2-enoyl-[acp] + H2O (R04954, EC 4.2.1.59). Catalysed by 3-hydroxyacyl-[acyl-carrier protein] dehydratase / trans-2-decenoyl-[acyl-carrier protein] isomerase: fabA; 3-hydroxyacyl-[acyl-carrier-protein] dehydratase: fabZ.
Step 8: trans-Hex-2-enoyl-[acp] <=> Hexanoyl-[acp]. Hexanoyl-[acp] + NAD+ <=> trans-Hex-2-enoyl-[acp] + NADH + H+ (R04955, EC 1.3.1.9). Catalysed by enoyl-[acyl-carrier protein] reductase / trans-2-enoyl-CoA reductase (NAD+): LU682_025265.
Step 9: Hexanoyl-[acp] + Malonyl-[acyl-carrier protein] => 3-Oxooctanoyl-[acp]. Hexanoyl-[acp] + Malonyl-[acyl-carrier protein] <=> 3-Oxooctanoyl-[acp] + CO2 + Acyl-carrier protein (R04957, EC 2.3.1.179, 2.3.1.41). Catalysed by 3-oxoacyl-[acyl-carrier-protein] synthase I: LU682_002815, fabB; 3-oxoacyl-[acyl-carrier-protein] synthase II: fabF.
Step 10: 3-Oxooctanoyl-[acp] <=> (3R)-3-Hydroxyoctanoyl-[acyl-carrier protein]. (3R)-3-Hydroxyoctanoyl-[acyl-carrier protein] + NADP+ <=> 3-Oxooctanoyl-[acp] + NADPH + H+ (R04536, EC 1.1.1.100). Catalysed by 3-oxoacyl-[acyl-carrier protein] reductase: LU682_003080, LU682_016715, LU682_017930, fabG, LU682_021610.
Step 11: (3R)-3-Hydroxyoctanoyl-[acyl-carrier protein] <=> trans-Oct-2-enoyl-[acp]. (3R)-3-Hydroxyoctanoyl-[acyl-carrier protein] <=> trans-Oct-2-enoyl-[acp] + H2O (R04537, EC 4.2.1.59). Catalysed by 3-hydroxyacyl-[acyl-carrier protein] dehydratase / trans-2-decenoyl-[acyl-carrier protein] isomerase: fabA; 3-hydroxyacyl-[acyl-carrier-protein] dehydratase: fabZ.
Step 12: trans-Oct-2-enoyl-[acp] <=> Octanoyl-[acp]. Octanoyl-[acp] + NAD+ <=> trans-Oct-2-enoyl-[acp] + NADH + H+ (R04958, EC 1.3.1.9). Catalysed by enoyl-[acyl-carrier protein] reductase / trans-2-enoyl-CoA reductase (NAD+): LU682_025265.
Step 13: Octanoyl-[acp] + Malonyl-[acyl-carrier protein] => 3-Oxodecanoyl-[acp]. Octanoyl-[acp] + Malonyl-[acyl-carrier protein] <=> 3-Oxodecanoyl-[acp] + CO2 + Acyl-carrier protein (R04960, EC 2.3.1.179, 2.3.1.41). Catalysed by 3-oxoacyl-[acyl-carrier-protein] synthase I: LU682_002815, fabB; 3-oxoacyl-[acyl-carrier-protein] synthase II: fabF.
Step 14: 3-Oxodecanoyl-[acp] <=> (3R)-3-Hydroxydecanoyl-[acyl-carrier protein]. (3R)-3-Hydroxydecanoyl-[acyl-carrier protein] + NADP+ <=> 3-Oxodecanoyl-[acp] + NADPH (R04534, EC 1.1.1.100). Catalysed by 3-oxoacyl-[acyl-carrier protein] reductase: LU682_003080, LU682_016715, LU682_017930, fabG, LU682_021610.
Step 15: (3R)-3-Hydroxydecanoyl-[acyl-carrier protein] <=> trans-Dec-2-enoyl-[acp]. (3R)-3-Hydroxydecanoyl-[acyl-carrier protein] <=> trans-Dec-2-enoyl-[acp] + H2O (R04535, EC 4.2.1.59). Catalysed by 3-hydroxyacyl-[acyl-carrier protein] dehydratase / trans-2-decenoyl-[acyl-carrier protein] isomerase: fabA; 3-hydroxyacyl-[acyl-carrier-protein] dehydratase: fabZ.
Step 16: trans-Dec-2-enoyl-[acp] <=> Decanoyl-[acp]. Decanoyl-[acp] + NAD+ <=> trans-Dec-2-enoyl-[acp] + NADH + H+ (R04961, EC 1.3.1.9). Catalysed by enoyl-[acyl-carrier protein] reductase / trans-2-enoyl-CoA reductase (NAD+): LU682_025265.
Step 17: Decanoyl-[acp] + Malonyl-[acyl-carrier protein] => 3-Oxododecanoyl-[acp]. Decanoyl-[acp] + Malonyl-[acyl-carrier protein] <=> 3-Oxododecanoyl-[acp] + CO2 + Acyl-carrier protein (R04963, EC 2.3.1.179, 2.3.1.41). Catalysed by 3-oxoacyl-[acyl-carrier-protein] synthase I: LU682_002815, fabB; 3-oxoacyl-[acyl-carrier-protein] synthase II: fabF.
Step 18: 3-Oxododecanoyl-[acp] <=> (3R)-3-Hydroxydodecanoyl-[acyl-carrier protein]. (3R)-3-Hydroxydodecanoyl-[acyl-carrier protein] + NADP+ <=> 3-Oxododecanoyl-[acp] + NADPH + H+ (R04964, EC 1.1.1.100). Catalysed by 3-oxoacyl-[acyl-carrier protein] reductase: LU682_003080, LU682_016715, LU682_017930, fabG, LU682_021610.
Step 19: (3R)-3-Hydroxydodecanoyl-[acyl-carrier protein] <=> trans-Dodec-2-enoyl-[acp]. (3R)-3-Hydroxydodecanoyl-[acyl-carrier protein] <=> trans-Dodec-2-enoyl-[acp] + H2O (R04965, EC 4.2.1.59). Catalysed by 3-hydroxyacyl-[acyl-carrier protein] dehydratase / trans-2-decenoyl-[acyl-carrier protein] isomerase: fabA; 3-hydroxyacyl-[acyl-carrier-protein] dehydratase: fabZ.
Step 20: trans-Dodec-2-enoyl-[acp] <=> Dodecanoyl-[acyl-carrier protein]. Dodecanoyl-[acyl-carrier protein] + NAD+ <=> trans-Dodec-2-enoyl-[acp] + NADH + H+ (R04724, EC 1.3.1.9). Catalysed by enoyl-[acyl-carrier protein] reductase / trans-2-enoyl-CoA reductase (NAD+): LU682_025265.
Step 21: Dodecanoyl-[acyl-carrier protein] + Malonyl-[acyl-carrier protein] => 3-Oxotetradecanoyl-[acp]. Dodecanoyl-[acyl-carrier protein] + Malonyl-[acyl-carrier protein] <=> 3-Oxotetradecanoyl-[acp] + CO2 + Acyl-carrier protein (R04726, EC 2.3.1.179, 2.3.1.41). Catalysed by 3-oxoacyl-[acyl-carrier-protein] synthase I: LU682_002815, fabB; 3-oxoacyl-[acyl-carrier-protein] synthase II: fabF.
Step 22: 3-Oxotetradecanoyl-[acp] <=> (3R)-3-Hydroxytetradecanoyl-[acyl-carrier protein]. (3R)-3-Hydroxytetradecanoyl-[acyl-carrier protein] + NADP+ <=> 3-Oxotetradecanoyl-[acp] + NADPH + H+ (R04566, EC 1.1.1.100). Catalysed by 3-oxoacyl-[acyl-carrier protein] reductase: LU682_003080, LU682_016715, LU682_017930, fabG, LU682_021610.
Step 23: (3R)-3-Hydroxytetradecanoyl-[acyl-carrier protein] <=> trans-Tetradec-2-enoyl-[acp]. (3R)-3-Hydroxytetradecanoyl-[acyl-carrier protein] <=> trans-Tetradec-2-enoyl-[acp] + H2O (R04568, EC 4.2.1.59). Catalysed by 3-hydroxyacyl-[acyl-carrier protein] dehydratase / trans-2-decenoyl-[acyl-carrier protein] isomerase: fabA; 3-hydroxyacyl-[acyl-carrier-protein] dehydratase: fabZ.
Step 24: trans-Tetradec-2-enoyl-[acp] <=> Tetradecanoyl-[acp]. Tetradecanoyl-[acp] + NAD+ <=> trans-Tetradec-2-enoyl-[acp] + NADH + H+ (R04966, EC 1.3.1.9). Catalysed by enoyl-[acyl-carrier protein] reductase / trans-2-enoyl-CoA reductase (NAD+): LU682_025265.
Step 25: Tetradecanoyl-[acp] + Malonyl-[acyl-carrier protein] => 3-Oxohexadecanoyl-[acp]. Tetradecanoyl-[acp] + Malonyl-[acyl-carrier protein] <=> 3-Oxohexadecanoyl-[acp] + CO2 + Acyl-carrier protein (R04968, EC 2.3.1.179, 2.3.1.41). Catalysed by 3-oxoacyl-[acyl-carrier-protein] synthase I: LU682_002815, fabB; 3-oxoacyl-[acyl-carrier-protein] synthase II: fabF.
Step 26: 3-Oxohexadecanoyl-[acp] <=> (3R)-3-Hydroxypalmitoyl-[acyl-carrier protein]. (3R)-3-Hydroxypalmitoyl-[acyl-carrier protein] + NADP+ <=> 3-Oxohexadecanoyl-[acp] + NADPH + H+ (R04543, EC 1.1.1.100). Catalysed by 3-oxoacyl-[acyl-carrier protein] reductase: LU682_003080, LU682_016715, LU682_017930, fabG, LU682_021610.
Step 27: (3R)-3-Hydroxypalmitoyl-[acyl-carrier protein] <=> trans-Hexadec-2-enoyl-[acp]. (3R)-3-Hydroxypalmitoyl-[acyl-carrier protein] <=> trans-Hexadec-2-enoyl-[acp] + H2O (R04544, EC 4.2.1.59). Catalysed by 3-hydroxyacyl-[acyl-carrier protein] dehydratase / trans-2-decenoyl-[acyl-carrier protein] isomerase: fabA; 3-hydroxyacyl-[acyl-carrier-protein] dehydratase: fabZ.
Step 28: trans-Hexadec-2-enoyl-[acp] <=> Hexadecanoyl-[acp]. Hexadecanoyl-[acp] + NAD+ <=> trans-Hexadec-2-enoyl-[acp] + NADH + H+ (R04969, EC 1.3.1.9). Catalysed by enoyl-[acyl-carrier protein] reductase / trans-2-enoyl-CoA reductase (NAD+): LU682_025265.

## Fatty acid biosynthesis, initiation (module M00082, complete in this genome)
Step 1: Acetyl-CoA <=> Malonyl-CoA. ATP + Acetyl-CoA + HCO3- <=> ADP + Orthophosphate + Malonyl-CoA (R00742, EC 6.4.1.2). Catalysed by acetyl-CoA carboxylase, biotin carboxylase subunit: accC (LU682_002965); acetyl-CoA carboxylase carboxyl transferase subunit alpha: LU682_023120; acetyl-CoA carboxylase carboxyl transferase subunit beta: accD (LU682_021050); acetyl-CoA carboxylase biotin carboxyl carrier protein: accB (LU682_002970).
Step 2: Malonyl-CoA => Malonyl-[acyl-carrier protein]. Malonyl-CoA + Acyl-carrier protein <=> CoA + Malonyl-[acyl-carrier protein] (R01626, EC 2.3.1.39). Catalysed by [acyl-carrier-protein] S-malonyltransferase: fabD (LU682_021265).
Step 3: From the substrate of step 1: Acetyl-CoA => Acetyl-[acyl-carrier protein]. Reaction R01624. No gene is listed for this step.
Step 4: Acetyl-[acyl-carrier protein] + Malonyl-[acyl-carrier protein] => Acetoacetyl-[acp]. Reaction R04355 (LU682_002815, fabB, fabF), as in step 1 of module M00083.
Alternative to steps 3-4: Acetyl-CoA + Malonyl-[acyl-carrier protein] => Acetoacetyl-[acp]. Acetyl-CoA + Malonyl-[acyl-carrier protein] <=> Acetoacetyl-[acp] + CoA + CO2 (R10707, EC 2.3.1.180). Catalysed by 3-oxoacyl-[acyl-carrier-protein] synthase III: LU682_008110.

## Further reactions
Hexadecanoic acid => Palmitoyl-CoA. ATP + Hexadecanoic acid + CoA <=> AMP + Palmitoyl-CoA + Diphosphate (R01280, EC 6.2.1.3). Catalysed by long-chain-fatty-acid---CoA ligase: fadD2 (LU682_007260), fadD1 (LU682_007265).
Acyl-[acyl-carrier protein] + Malonyl-[acyl-carrier protein] => 3-Oxoacyl-[acyl-carrier protein]. Acyl-[acyl-carrier protein] + Malonyl-[acyl-carrier protein] <=> 3-Oxoacyl-[acyl-carrier protein] + CO2 + Acyl-carrier protein (R02768, EC 2.3.1.179, 2.3.1.41). Catalysed by 3-oxoacyl-[acyl-carrier-protein] synthase I: LU682_002815, fabB; 3-oxoacyl-[acyl-carrier-protein] synthase II: fabF.
3-Oxoacyl-[acyl-carrier protein] <=> (3R)-3-Hydroxyacyl-[acyl-carrier protein]. (3R)-3-Hydroxyacyl-[acyl-carrier protein] + NADP+ <=> 3-Oxoacyl-[acyl-carrier protein] + NADPH + H+ (R02767, EC 1.1.1.100). Catalysed by 3-oxoacyl-[acyl-carrier protein] reductase: LU682_003080, LU682_016715, LU682_017930, fabG, LU682_021610.
(3R)-3-Hydroxyacyl-[acyl-carrier protein] <=> trans-2,3-Dehydroacyl-[acyl-carrier protein]. (3R)-3-Hydroxyacyl-[acyl-carrier protein] <=> trans-2,3-Dehydroacyl-[acyl-carrier protein] + H2O (R10208, EC 4.2.1.59). Catalysed by 3-hydroxyacyl-[acyl-carrier protein] dehydratase / trans-2-decenoyl-[acyl-carrier protein] isomerase: fabA; 3-hydroxyacyl-[acyl-carrier-protein] dehydratase: fabZ.
trans-2,3-Dehydroacyl-[acyl-carrier protein] <=> Acyl-[acyl-carrier protein]. Acyl-[acyl-carrier protein] + NAD+ <=> trans-2,3-Dehydroacyl-[acyl-carrier protein] + NADH + H+ (R01403, EC 1.3.1.9). Catalysed by enoyl-[acyl-carrier protein] reductase / trans-2-enoyl-CoA reductase (NAD+): LU682_025265.
Hexadecanoyl-[acp] + Malonyl-[acyl-carrier protein] => 3-Oxostearoyl-[acp]. Hexadecanoyl-[acp] + Malonyl-[acyl-carrier protein] <=> 3-Oxostearoyl-[acp] + Acyl-carrier protein + CO2 (R07762, EC 2.3.1.179, 2.3.1.41). Catalysed by 3-oxoacyl-[acyl-carrier-protein] synthase I: LU682_002815, fabB; 3-oxoacyl-[acyl-carrier-protein] synthase II: fabF.
3-Oxostearoyl-[acp] <=> (3R)-3-Hydroxyoctadecanoyl-[acyl-carrier protein]. 3-Oxostearoyl-[acp] + NADPH + H+ <=> (3R)-3-Hydroxyoctadecanoyl-[acyl-carrier protein] + NADP+ (R07763, EC 1.1.1.100). Catalysed by 3-oxoacyl-[acyl-carrier protein] reductase: LU682_003080, LU682_016715, LU682_017930, fabG, LU682_021610.
(3R)-3-Hydroxyoctadecanoyl-[acyl-carrier protein] <=> (2E)-Octadecenoyl-[acp]. (3R)-3-Hydroxyoctadecanoyl-[acyl-carrier protein] <=> (2E)-Octadecenoyl-[acp] + H2O (R07764, EC 2.3.1.-, 4.2.1.-). Catalysed by 3-hydroxyacyl-[acyl-carrier-protein] dehydratase: fabZ.
trans-Dec-2-enoyl-[acp] <=> cis-Dec-3-enoyl-[acp] (R07639, EC 5.3.3.14). Catalysed by 3-hydroxyacyl-[acyl-carrier protein] dehydratase / trans-2-decenoyl-[acyl-carrier protein] isomerase: fabA.
Long-chain fatty acid => Long-chain acyl-CoA. ATP + Long-chain fatty acid + CoA <=> AMP + Diphosphate + Long-chain acyl-CoA (R00390, EC 6.2.1.3). Catalysed by long-chain-fatty-acid---CoA ligase: fadD2, fadD1.

## Other genes on the map
acpP (LU682_021255): acyl carrier protein [K02078]

## Modules complete in this genome
beta-Oxidation, acyl-CoA synthesis (M00086)
Fatty acid biosynthesis, initiation (M00082)
Fatty acid biosynthesis, elongation (M00083)
